Organism: Gordonia bronchialis DSM 43247. Proteins placed by automatic annotation (unreviewed entries).

Sub-pathway: D-glyceraldehyde 3-phosphate and beta-D-fructose 6-phosphate from D-ribose 5-phosphate and D-xylulose 5-phosphate (non-oxidative stage)
Step 2 of 3: transaldolase (EC 2.2.1.2). Genes: tal (Gbro_2373, D0LCU4)
  D-sedoheptulose 7-phosphate + D-glyceraldehyde 3-phosphate = D-erythrose 4-phosphate + beta-D-fructose 6-phosphate [RHEA:17053]

Sub-pathway: D-ribulose 5-phosphate from D-glucose 6-phosphate (oxidative stage)
Step 1 of 3: glucose-6-phosphate dehydrogenase (NADP(+)) (EC 1.1.1.49); glucose-6-phosphate dehydrogenase [NAD(P)(+)] (EC 1.1.1.363). Genes: zwf (Gbro_2372, D0LCU3)
  D-glucose 6-phosphate + NADP(+) = 6-phospho-D-glucono-1,5-lactone + NADPH + H(+) [RHEA:15841]
Step 2 of 3: 6-phosphogluconolactonase (EC 3.1.1.31). Genes: pgl (Gbro_2370, D0LCU1)
  6-phospho-D-glucono-1,5-lactone + H2O = 6-phospho-D-gluconate + H(+) [RHEA:12556]
Step 3 of 3: phosphogluconate dehydrogenase (NADP(+)-dependent, decarboxylating) (EC 1.1.1.44). Genes: Gbro_2762 (D0L8Y9)
  6-phospho-D-gluconate + NADP(+) = D-ribulose 5-phosphate + CO2 + NADPH [RHEA:10116]

Pathway: pentose phosphate pathway (carbohydrate degradation) in Gordonia bronchialis DSM 43247.
